Siroheme biosynthesis in Tritonibacter horizontis

Class: Porphyrin-containing compound metabolism. Proteins placed by automatic annotation (unreviewed entries).

Other members. Genes: cysG_2 (TRIHO_44610, A0A132BQA8), cobA (TRIHO_28820, A0A132BVB9), cysG_1 (TRIHO_11010, A0A132C0A4)
